Type X secretion system in Paralysiella testudinis 26B

Genome GCF_016894345.1 (Betaproteobacteria); 1 of 6 orthologous groups present.

- ZliS, Type X secretion system component, combines lysozyme-like N-acetylmuramidase GH108 and peptidoglycan hydrolase domains (COG3926): JQU52_RS10240 (WP_230338389.1, 166 aa)
Not found in this genome: ChiW (COG6077), ChiX (COG6078), ChiY (COG6079), ChiZ (COG6080), LydA (COG6081)
